# ECM-receptor interaction - Apis dorsata (giant honeybee)
KEGG pathway adr04512
Organism: Apis dorsata (giant honeybee) (Eukaryotes > Animals > Insects > Hymenoptera)
Derived from the reference map by orthology, which does not show that the pathway is active here.
Only part of this genome's gene assignments is listed here.
Class: Environmental Information Processing > Signaling molecules and interaction

[Interactions and regulation (reference wiring, genes placed by orthology)]
102672858 [COL2A]/102675127 [COL9A] activates mys.
LanB2 group (LanB2, LanB1, wb, LanA) activates mys.
102672858 [COL2A]/102675127 [COL9A] activates mys.
LanB2 group activates mys.
LanB2 group activates mys.
Tsp activates mys.
102672858 [COL2A]/102675127 [COL9A] activates mys.
102672858 [COL2A]/102675127 [COL9A] activates mys.
LanB2 group activates mys.
Tsp activates 102674174 [ITGAV].
LanB2 group activates 102673325 [SV2]/102674908 [SV2]/102679106 [SV2].
102672858 [COL2A]/102675127 [COL9A] activates mys.
102672858 [COL2A]/102675127 [COL9A] activates mys.
LanB2 group activates mys.
102672858 [COL2A]/102675127 [COL9A] activates 102674174 [ITGAV].
LanB2 group activates 102674174 [ITGAV].
LanB2 group activates 102676321 [DAG1].
102676723 [AGRN] activates 102676321 [DAG1].
LanB2 group activates the complex of mew + mys.

[Genes]
Tsp (102671773): thrombospondin 2/3/4/5 [K04659]
LanB2 (102680459): laminin, gamma 1 [K05635]
LanB1 (102673824): laminin, beta 1 [K05636]
wb (102677316): laminin, alpha 1/2 [K05637]
mys (102680820): integrin beta-PS [K05719]
LanA (102676619): laminin, alpha 3/5 [K06240]
102676723: agrin [K06254]
102673325: synaptic vesicle glycoprotein 2B isoform X1 [K06258]
102674908: LOW QUALITY PROTEIN: synaptic vesicle glycoprotein 2B-like [K06258]
102679106: synaptic vesicle glycoprotein 2C-like [K06258]
102676321: dystroglycan 1 [K06265]
102681808: integrin alpha 4 [K06483]
102674174: integrin alpha-8-like [K06487]
mew (102673717): integrin alpha 7 [K06583]
102675127: collagen type IX alpha [K08131]
102672858: collagen type II alpha [K19719]
